beta-Alanine metabolism in Mycoplasma haemocanis str. Illinois
Subsystem of KBase model GCF_000238995.1, a genome-scale metabolic model of Mycoplasma haemocanis str. Illinois. It holds 3 reactions.
The model file names no subsystems; reactions are grouped by the subsystem or pathway that their identifiers have in BiGG, VMH, KEGG or MetaCyc, so a group may be only a fragment of its pathway.

- L-Aspartate + H+ → CO2 + beta-Alanine in the cytosol. L-aspartate 1-carboxy-lyase (beta-alanine-forming) (EC 4.1.1.11, 4.1.1.15), no gene assigned. KEGG R00489.
- NADH + 2 H+ + beta-Alanine → H2O + NAD + 3-Aminopropanal in the cytosol. 3-aminopropanal:NAD+ oxidoreductase (EC 1.2.1.-, 1.2.1.19, 1.2.1.3), no gene assigned. KEGG R00904.
- NH3 + H2O2 + 3-Aminopropanal → H2O + O2 + 1,3-Propanediamine in the cytosol. primary-amine oxidase (EC 1.4.3.21, 1.4.3.22, 1.4.3.6), no gene assigned. KEGG R03139.